Phospholipid metabolism in Deinococcus xianganensis

Class: Lipid metabolism. Proteins placed by automatic annotation (unreviewed entries).

Member: acyl phosphate:glycerol-3-phosphate acyltransferase (EC 2.3.1.275). Genes: plsY (GLX28_02455, A0A6I4Y851), plsY (GLX28_12870, A0A6I4YKU1)
  an acyl phosphate + sn-glycerol 3-phosphate = a 1-acyl-sn-glycero-3-phosphate + phosphate [RHEA:34075]
Member: phosphate acyltransferase (EC 2.3.1.274). Genes: plsX (GLX28_10685, A0A6I4YK38)
  a fatty acyl-[ACP] + phosphate = an acyl phosphate + holo-[ACP] [RHEA:42292]
